# Base excision repair - Dehalogenimonas lykanthroporepellens
KEGG pathway dly03410
Organism: Dehalogenimonas lykanthroporepellens (Prokaryotes > Bacteria > Chloroflexota > Dehalogenimonas)
Projected from a reference pathway through KEGG orthologs, so not all of it need apply to this organism.
Class: Genetic Information Processing > Replication and repair

Genes
Dehly_0844: endonuclease III [K10773; EC 3.2.2.-, 4.2.99.18]
Dehly_0097: formamidopyrimidine-DNA glycosylase [K10563; EC 3.2.2.23, 4.2.99.18]
Dehly_0211: phage SPO1 DNA polymerase-related protein [K21929; EC 3.2.2.27]
Dehly_1123: Xylose isomerase domain protein TIM barrel [K01151; EC 3.1.21.2]
Dehly_0095: DNA polymerase I [K02335; EC 2.7.7.7]
Dehly_0980: single-stranded-DNA-specific exonuclease RecJ [K07462; EC 3.1.-.-]
Dehly_0651: DNA ligase, NAD-dependent [K01972; EC 6.5.1.2]
